One subsystem of EMBL GEMs Microbacterium pygmaeum DSM 23142, a genome-scale metabolic model of Microbacterium pygmaeum DSM 23142: 4 reactions and 4 genes.
The model file names no subsystems; reactions are grouped by the subsystem or pathway that their identifiers have in BiGG, VMH, KEGG or MetaCyc, so a group may be only a fragment of its pathway.

reaction | equation | compartment | EC | gene rule | PMID
Allantoinase | Allantoin + H2O => Allantoate + H+ | cytosol | 3.5.2.5 | WP_091485423.1 | -
GLYCL 2 | CO2 + 5,10-Methylenetetrahydrofolate + NADH + Ammonium => Glycine + NAD+ + 5,6,7,8-Tetrahydrofolate | cytosol | 2.1.2.10 | WP_091489305.1 | -
Carboxylic acid dissociation | CO2 + H2O <=> Carbonic acid | cytosol | - | WP_091489220.1 | -
Ureidoglycolate hydrolase | 2 H+ + H2O + (-)-Ureidoglycolate => CO2 + Glyoxylate + 2 Ammonium | cytosol | 3.5.3.19 | WP_091493101.1 | -

Genes: WP_091485423.1, WP_091489305.1, WP_091489220.1, WP_091493101.1

Subsystem: Nitrogen metabolism